Polypeptide chain elongation in Ascosphaera apis ARSEF 7405

Class: Protein biosynthesis. Proteins placed by automatic annotation (unreviewed entries).

Member. Genes: AAP_05997 (A0A167V4Y7)
  ATP + H2O = ADP + phosphate + H(+) [RHEA:13065]
